Folate transport and metabolism - Budorcas taxicolor (takin)
KEGG pathway btax04981
Organism: Budorcas taxicolor (takin) (Eukaryotes > Animals > Mammals > Artiodactyla)
Genes are placed on KEGG's reference pathway by orthology. The organism may not use every step.
Class: Organismal Systems > Digestive system

## Genes
DHFR (128051573): dihydrofolate reductase [K00287; EC 1.5.1.3]
128052609: LOW QUALITY PROTEIN: dihydrofolate reductase-like [K00287; EC 1.5.1.3]
MTHFD1 (128054627): C-1-tetrahydrofolate synthase, cytoplasmic [K00288; EC 1.5.1.5, 3.5.4.9, 6.3.4.3]
128054421: betaine--homocysteine S-methyltransferase 1 [K00544; EC 2.1.1.5]
BHMT2 (128054409): LOW QUALITY PROTEIN: S-methylmethionine--homocysteine S-methyltransferase BHMT2 [K00547; EC 2.1.1.10]
MTR (128049028): methionine synthase [K00548; EC 2.1.1.13]
TYMS (128067453): thymidylate synthase [K00560; EC 2.1.1.45]
SHMT2 (128048614): serine hydroxymethyltransferase, mitochondrial [K00600; EC 2.1.2.1]
SHMT1 (128064416): serine hydroxymethyltransferase, cytosolic isoform X1 [K00600; EC 2.1.2.1]
FPGS (128055804): folylpolyglutamate synthase, mitochondrial isoform X1 [K01930; EC 6.3.2.17]
MTHFS (128066842): 5-formyltetrahydrofolate cyclo-ligase [K01934; EC 6.3.3.2]
128047740: solute carrier organic anion transporter family, member 1B [K05043]
ABCC1 (128059739): multidrug resistance-associated protein 1 isoform X1 [K05665; EC 7.6.2.3]
ABCC2 (128067743): ATP-binding cassette, subfamily C (CFTR/MRP), member 2 [K05666]
ABCC3 (128064753): ATP-binding cassette, subfamily C (CFTR/MRP), member 3 [K05667]
ABCC5 (128050289): ATP-binding cassette, subfamily C (CFTR/MRP), member 5 [K05668]
128057493: ATP-binding cassette, subfamily C (CFTR/MRP), member 4 [K05673]
128057513: ATP-binding cassette, subfamily C (CFTR/MRP), member 4 [K05673]
128057588: ATP-binding cassette, subfamily C (CFTR/MRP), member 4 [K05673]
128057589: ATP-binding cassette, subfamily C (CFTR/MRP), member 4 [K05673]
128057590: ATP-binding cassette, subfamily C (CFTR/MRP), member 4 [K05673]
128057591: ATP-binding cassette, subfamily C (CFTR/MRP), member 4 [K05673]
128057592: ATP-binding cassette, subfamily C (CFTR/MRP), member 4 [K05673]
128057593: ATP-binding cassette, subfamily C (CFTR/MRP), member 4 [K05673]
128057631: ATP-binding cassette, subfamily C (CFTR/MRP), member 4 [K05673]
128057632: ATP-binding cassette, subfamily C (CFTR/MRP), member 4 [K05673]
128057633: ATP-binding cassette, subfamily C (CFTR/MRP), member 4 [K05673]
128057705: ATP-binding cassette, subfamily C (CFTR/MRP), member 4 [K05673]
ABCC4 (128057811): ATP-binding cassette sub-family C member 4 isoform X1 [K05673]
128071129: ATP-binding cassette, subfamily C (CFTR/MRP), member 4 [K05673]
ABCG2 (128049445): ATP-binding cassette, subfamily G (WHITE), member 2 [K05681]
SLC22A8 (128068765): MFS transporter, OCT family, solute carrier family 22 (organic anion transporter), member 8 [K08205]
128060322: folate receptor alpha [K13649]
128060409: folate receptor beta-like [K13649]
128060534: folate receptor alpha-like [K13649]
SLCO2B1 (128060262): solute carrier organic anion transporter family, member 2B [K14352]
128068851: putative N-acetylated-alpha-linked acidic dipeptidase [K14592; EC 3.4.17.21]
SLC19A1 (128054184): solute carrier family 19 (folate transporter), member 1 [K14609]
SLC46A1 (128065531): MFS transporter, PCFT/HCP family, solute carrier family 46 (folate transporter), member 1 [K14613]
MTHFR (128061407): methylenetetrahydrofolate reductase (NADPH) isoform X1 [K25004; EC 1.5.1.53]
